Organism: Mus musculus (translated from human by orthology)
Evidence: text mining, prediction, high-throughput screens or automatic expansion of pathway diagrams; not curated as such by hand

Text-mined or predicted regulation:
Fyn (Tyrosine-protein kinase Fyn) acts on [this gene product] [Sparser; PMID 28948209, 32580508, 33515429]
Transcription factors without a cited paper, each regulates transcription of [this gene product]: Cebpa, Ctcf, E2f1, Egr1, Esr1, Foxa1, Gata2, Gata3, Mitf, Prdm14, Stat1 [PAZAR, DoRothEA confidence D]
Phosphorylation at Tyr937 by Fyn [Sparser; PMID 28948209, 32580508, 33515429]

Target: Grm1
Identifier: P97772
Protein name: Metabotropic glutamate receptor 1